Carbohydrate-active enzymes of one genome, by CAZy family (locus or protein name [GenBank protein]).
Glycoside Hydrolases (GH) in 30 proteins; GlycosylTransferases (GT) in 43 proteins; Carbohydrate Esterases (CE) in 3 proteins; Carbohydrate-Binding Modules (CBM) in 4 proteins

GH3
  AB1301_13235 [XPI30975.1]
  AB1301_12560 [XPI30861.1]
GH5
  AB1301_10665 [XPI30526.1]
GH8
  AB1301_12590 [XPI30867.1]
GH13
  AB1301_08515 (TreY) [XPI30151.1]
GH20
  AB1301_10490 [XPI30493.1]
GH23
  AB1301_05500 [XPI32453.1]
  AB1301_02455 [XPI33007.1]
  AB1301_01550 [XPI31745.1]
  AB1301_01235 [XPI31690.1]
  AB1301_00045 [XPI31477.1]
  AB1301_11145 [XPI30612.1]
  AB1301_13230 [XPI33154.1]
  AB1301_07045 [XPI32736.1]
GH37
  AB1301_15020 (TreF) [XPI33180.1]
GH68
  AB1301_00375 [XPI31534.1]
GH77
  AB1301_08520 (MalQ) [XPI30152.1]
GH102
  AB1301_11900 [XPI30747.1]
GH103
  AB1301_05725 [XPI32496.1]
GH108
  AB1301_07705 [XPI32860.1]
GH144
  AB1301_08410 [XPI33069.1]
GH186
  AB1301_14150 [XPI33167.1]
GHnc
  AB1301_18940 [XPI33605.1]
  AB1301_00505 [XPI31557.1]
  AB1301_17565 [XPI33306.1]
GT2
  AB1301_08210 [XPI32959.1]
  AB1301_15710 [XPI31408.1]
  AB1301_13405 [XPI31004.1]
  AB1301_15525 [XPI31376.1]
  AB1301_14995 [XPI31282.1]
  AB1301_10640 [XPI30521.1]
  AB1301_00745 [XPI31601.1]
  AB1301_14145 (MdoH) [XPI33166.1]
  AB1301_10630 [XPI30519.1]
  AB1301_04655 (BcsA) [XPI32305.1]
  AB1301_14260 [XPI31147.1]
  AB1301_13445 [XPI31011.1]
  AB1301_12580 (BcsA) [XPI30865.1]
GT2+GT4
  AB1301_14305 [XPI31155.1]
GT2+GTnc
  AB1301_08815 [XPI33074.1]
GT4
  AB1301_16620 [XPI33433.1]
  AB1301_13105 [XPI30954.1]
  AB1301_02110 [XPI31841.1]
  AB1301_10600 [XPI33105.1]
  AB1301_09950 [XPI30407.1]
  AB1301_10635 [XPI30520.1]
  AB1301_13120 [XPI33150.1]
  AB1301_14295 [XPI31153.1]
  AB1301_13185 [XPI30967.1]
  AB1301_05395 [XPI32436.1]
GT5
  AB1301_08540 (GlgA) [XPI30156.1]
GT9
  AB1301_02120 [XPI31843.1]
  AB1301_06075 [XPI32562.1]
GT17+CBM47
  AB1301_15175 [XPI31313.1]
GT19
  AB1301_06055 (LpxB) [XPI32558.1]
GT20
  AB1301_13735 [XPI31059.1]
  AB1301_11490 [XPI30672.1]
GT21
  AB1301_01525 (HpnI) [XPI31740.1]
GT26
  AB1301_10610 [XPI30516.1]
GT28
  AB1301_04885 [XPI32343.1]
GT30
  AB1301_06160 [XPI32576.1]
GT51
  AB1301_14745 [XPI31237.1]
GT70
  AB1301_10645 (fragment) [XPI30522.1]
GT84+GH189+GH94
  AB1301_09190 [XPI30274.1]
GT119
  AB1301_12985 (RodA) [XPI30935.1]
  AB1301_04890 [XPI32344.1]
CE4
  AB1301_11615 (PuuE) [XPI30695.1]
CE9
  AB1301_08770 (NagA) [XPI30199.1]
CE11
  AB1301_04850 (LpxC) (fragment) [XPI32336.1]
CBM48+GH13
  AB1301_08535 (GlgB) [XPI30155.1]
  AB1301_08530 (GlgX) [XPI30154.1]
  AB1301_08525 (TreZ) [XPI30153.1]

The entry described above is Komagataeibacter piraceti Hr1.